One subsystem of AGORA2 Paenibacillus lactis 154, a genome-scale metabolic model of Paenibacillus lactis 154, version 2.01: 28 reactions and 34 genes.
Reactions are grouped by the subsystem they have in other AGORA2 strains.

reaction | equation | compartment | EC | gene rule | PMID
Methyltransferase | 5 Methyltetrahydropteroyltri L glutamate + S-Adenosyl-L-homocysteine + proton <-> S-Adenosyl-L-methionine + Tetrahydropteroyltri L glutamate | cytoplasm | 2.1.1.- | g.27495.CDS.4245 or g.27495.CDS.3231 | -
Adenosylhomocysteinase | S-Adenosyl-L-homocysteine + Water <-> Adenosine + L-homocysteine | cytoplasm | 3.3.1.1 | g.27495.CDS.2625 or g.27495.CDS.1057 or g.27495.CDS.1643 | -
O-Acetyl-L-homoserine acetate-lyase | O-Acetyl-L-homoserine + Reduced thioredoxin + thiosulfate(2-) <-> Acetate + proton + L-homocysteine + Sulfite + Oxidized thioredoxin | cytoplasm | 2.5.1.49 | 743719.3.peg.4622 | -
cysteine synthase (Thiosulfate) | O-Acetyl-L-serine + Reduced thioredoxin + thiosulfate(2-) <-> Acetate + L-cysteine + proton + Sulfite + Oxidized thioredoxin | cytoplasm | 2.5.1.47 | 743719.3.peg.1742 or 743719.3.peg.5848 | -
Cysteine Desulfhydrase | L-cysteine + Water -> Hydrogen sulfide + Ammonium + Pyruvate | cytoplasm | 4.4.1.1 | g.27495.CDS.759 | -
O-acetylhomoserine (thiol)-lyase | O-Acetyl-L-homoserine + Hydrogen sulfide -> Acetate + proton + L-homocysteine | cytoplasm | 2.5.1.49 | 743719.3.4622.peg | -
Cystathionine Beta-Synthase | L-homocysteine + L-serine -> L-cystathionine + Water | cytoplasm | 4.2.1.22 | 743719.3.1742_5.peg or 743719.3.5848_5.peg | -
cystathionine b-lyase | L-cystathionine + Water -> L-homocysteine + Ammonium + Pyruvate | cytoplasm | 4.4.1.8 | 743719.3.112_18.peg or 743719.3.4148_18.peg | -
Methionine Synthase | 5-Methyltetrahydrofolate + L-homocysteine -> proton + L-methionine + 5,6,7,8-Tetrahydrofolate | cytoplasm | 2.1.1.13 | 743719.3.2832.peg | -
Methionine Adenosyltransferase | ATP + Water + L-methionine -> S-Adenosyl-L-methionine + hydrogenphosphate + Diphosphate | cytoplasm | 2.5.1.6 | g.27495.CDS.5949 | -
L-methionine-S-oxide reductase, reversible | L-Methionine Sulfoxide + Reduced thioredoxin <-> Water + L-methionine + Oxidized thioredoxin | cytoplasm | 1.8.4.13, 1.8.4.14 | g.27495.CDS.5933 | -
5 methyltetrahydropteroyltriglutamate homocysteine S methyltransferase | 5 Methyltetrahydropteroyltri L glutamate + L-homocysteine -> L-methionine + Tetrahydropteroyltri L glutamate | cytoplasm | 2.1.1.14 | 743719.3.3150_18.peg or 743719.3.3945_18.peg | -
O-succinylhomoserine lyase reversible | L-cysteine + O-Succinyl-L-homoserine <-> L-cystathionine + proton + Succinate | cytoplasm | 4.2.99.9 | 743719.3.peg.111 | -
cysteine synthase | O-Acetyl-L-serine + Hydrogen sulfide -> Acetate + L-cysteine + proton | cytoplasm | 2.5.1.47 | 743719.3.1742_5.peg or 743719.3.5848_5.peg | -
O-Acetyl-L-homoserine succinate-lyase (adding cysteine) | O-Acetyl-L-homoserine + L-cysteine -> Acetate + L-cystathionine + proton | cytoplasm | 2.5.1.48 | 743719.3.111.peg | -
O-succinylhomoserine lyase (H2S), irreversible | Hydrogen sulfide + O-Succinyl-L-homoserine -> proton + L-homocysteine + Succinate | cytoplasm | 4.2.99.9 | 743719.3.peg.111 | -
S-adenosylhomocysteine nucleosidase reversible | S-Adenosyl-L-homocysteine + Water <-> Adenine + S-Ribosyl-L-homocysteine | cytoplasm | 3.2.2.9 | g.27495.CDS.2306 and g.27495.CDS.2306 | -
2-Hydroxy-3-keto-5-methylthiopentenyl-1-phosphate isomerase | 2-Hydroxy-3-keto-5-methylthiopentenyl-1-phosphate -> 2,3-diketo-5-methylthio-1-phosphopentane | cytoplasm | 5.3.2.5 | g.27495.CDS.2150 | -
Acireductone Synthase (Homo Sapiens) | 2,3-diketo-5-methylthio-1-phosphopentane + Water -> 1,2-Dihydroxy-5-(Methylthio)Pent-1-En-3-One + proton + hydrogenphosphate | cytoplasm | - | g.27495.CDS.2532 | -
Acireductone Dixoygenase 1 (Homo Sapiens) | 1,2-Dihydroxy-5-(Methylthio)Pent-1-En-3-One + O2 -> 2-keto-4-methylthiobutyrate + Formate + proton | cytoplasm | - | g.27495.CDS.2846 | -
2-keto-4-methylthiobutyrate transamination | 2-keto-4-methylthiobutyrate + L-glutamate -> 2-Oxoglutarate + L-methionine | cytoplasm | 2.6.1.5, 2.6.1.57 | g.27495.CDS.2206 | -
homoserine O-trans-acetylase | Acetyl-CoA + L-homoserine <-> O-Acetyl-L-homoserine + Coenzyme A | cytoplasm | 2.3.1.31 | 743719.3.938.peg | -
homoserine O-succinyltransferase | L-homoserine + Succinyl-CoA -> Coenzyme A + O-Succinyl-L-homoserine | cytoplasm | 2.3.1.46 | 743719.3.110.peg | -
O-succinylhomoserine lyase (elimination) | Water + O-Succinyl-L-homoserine -> 2-Oxobutanoate + proton + Ammonium + Succinate | cytoplasm | - | g.27495.CDS.465 | -
3-Mercaptopyruvate Sulfurtransferase | hydrogen cyanide + 3-mercaptopyruvate -> proton + Pyruvate + thiocyanate | cytoplasm | 2.8.1.2 | g.27495.CDS.3028 | -
RE3009C | Phosphoadenosine phosphosulfate + Reduced thioredoxin -> 2 proton + adenosine 3,5-bismonophosphate(4-) + Sulfite + Oxidized thioredoxin | cytoplasm | - | g.27495.CDS.5508 and g.27495.CDS.5508 | -
Serine acetyltransferase (EC 2.3.1.30) | Acetyl-CoA + L-serine -> O-Acetyl-L-serine + Coenzyme A | cytoplasm | 2.3.1.30 | 743719.3.5542_1.peg | -
L-Serine Ammonia-Lyase Ec:4.3.1.17 | L-serine -> Ammonium + Pyruvate | cytoplasm | 4.3.1.17 | g.27495.CDS.3461 and g.27495.CDS.3820 | -

Genes: g.27495.CDS.4245, g.27495.CDS.3231, g.27495.CDS.2625, g.27495.CDS.1057, g.27495.CDS.1643, g.27495.CDS.2306, 743719.3.4622.peg, 743719.3.peg.4622, g.27495.CDS.759, 743719.3.1742_5.peg, 743719.3.5848_5.peg, 743719.3.peg.1742, 743719.3.peg.5848, 743719.3.112_18.peg, 743719.3.4148_18.peg, g.27495.CDS.2846, g.27495.CDS.2532, g.27495.CDS.2150, 743719.3.938.peg, 743719.3.110.peg, g.27495.CDS.3028, g.27495.CDS.5949, 743719.3.111.peg, 743719.3.2832.peg, g.27495.CDS.5933, 743719.3.3150_18.peg, 743719.3.3945_18.peg, g.27495.CDS.5508, 743719.3.5542_1.peg, 743719.3.peg.111, g.27495.CDS.465, g.27495.CDS.2206, g.27495.CDS.3461, g.27495.CDS.3820

Subsystem: Methionine and cysteine metabolism